Organism: Rattus norvegicus (translated from human by orthology)
Evidence: text mining, prediction, high-throughput screens or automatic expansion of pathway diagrams; not curated as such by hand

Text-mined or predicted regulation:
- [this gene product] induces transcription of [this gene product] [ENCODE-proximal, ExTRI; PMID 12697811]
- Nfyb induces transcription of [this gene product] [ExTRI; PMID 12697811]
- Transcription factors without a cited paper, each regulates transcription of [this gene product]: A0A8I5ZMQ8, Ets1, Fos, Foxa1, Mitf [PAZAR, DoRothEA confidence D]; Ebf1, Nfkb1 [ENCODE-proximal]; Myc [RegNetwork, TRED, DoRothEA confidence D]

Target: A6K2T4
Identifier: A6K2T4